Retinol metabolism in Sula dactylatra

Class: Cofactor metabolism. Proteins placed by automatic annotation (unreviewed entries).

Member: NADP-retinol dehydrogenase (EC 1.1.1.300). Genes: Rdh10 (SULDAC_R03553, A0A851A911)
  all-trans-retinol + NADP(+) = all-trans-retinal + NADPH + H(+) [RHEA:25033]
